# O-Antigen repeat unit biosynthesis - Yersinia frederiksenii
KEGG pathway yfr00542
Organism: Yersinia frederiksenii (Prokaryotes > Bacteria > Enterobacteria > Yersinia)
The steps and any description are KEGG's general ones. This genome's genes are matched to them by orthology.
Class: Metabolism > Glycan biosynthesis and metabolism

[Genes]
* wecA (AW19_3038): undecaprenyl-phosphate alpha-N-acetylglucosaminyl 1-phosphatetransferase [K02851; EC 2.7.8.33, 2.7.8.35]
